Organism: Colletotrichum orbiculare MAFF 240422. Proteins placed by automatic annotation (unreviewed entries).

Member: acyl-CoA oxidase (EC 1.3.3.6). Genes: ACX1 (Cob_v010800, N4VLJ7)
  a 2,3-saturated acyl-CoA + O2 = a (2E)-enoyl-CoA + H2O2 [RHEA:38959]

Pathway: peroxisomal fatty acid beta-oxidation (lipid metabolism) in Colletotrichum orbiculare MAFF 240422.
